Non-phosphorylated Entner-Doudoroff pathway in Jeongeupia USM3

Genome GCF_001808185.1 (Betaproteobacteria); 4 of 11 orthologous groups present.

- Gdh, Glucose 1-dehydrogenase (COG1063; EC 1.1.1.47): BJP62_RS10190 (WP_070529530.1, 343 aa), BJP62_RS15070 (WP_070530907.1, 366 aa)
  (1) D-glucose + NADP(+) = D-glucono-1,5-lactone + NADPH + H(+). (2) D-glucose + NAD(+) = D-glucono-1,5-lactone + NADH + H(+)
- GntK, Gluconate kinase (COG3265; EC 2.7.1.12): BJP62_RS01695 (WP_070525870.1, 170 aa)
  D-gluconate + ATP = 6-phospho-D-gluconate + ADP + H(+)
- GntF, Gluconate kinase (COG1070; EC 2.7.1.12): BJP62_RS15050 (WP_070530900.1, 487 aa), BJP62_RS15075 (WP_070530908.1, 510 aa)
  D-gluconate + ATP = 6-phospho-D-gluconate + ADP + H(+)
- GarK, Glycerate 2-kinase (COG1929; EC 2.7.1.165): BJP62_RS11350 (WP_070529744.1, 380 aa)
  (R)-glycerate + ATP = (2R)-2-phosphoglycerate + ADP + H(+)
Not found in this genome: Gld (COG2303), Gnl (COG3386), Gad (COG4948), CutA (COG1529), CutB (COG1319), CutC (COG2080), GckA (COG2379)
